Organism: Azospirillum cavernae. Proteins placed by automatic annotation (unreviewed entries).

Sub-pathway: 5-aminolevulinate from L-glutamyl-tRNA(Glu)
Step 1 of 2: glutamyl-tRNA reductase (EC 1.2.1.70). Genes: hemA (D3877_00460, A0A418VZN1)
  (S)-4-amino-5-oxopentanoate + tRNA(Glu) + NADP(+) = L-glutamyl-tRNA(Glu) + NADPH + H(+) [RHEA:12344]

Sub-pathway: 5-aminolevulinate from glycine
Step 1 of 1: 5-aminolevulinate synthase (EC 2.3.1.37). Genes: hemA (D3877_01025, A0A418W4X1)
  succinyl-CoA + glycine + H(+) = 5-aminolevulinate + CO2 + CoA [RHEA:12921]

Sub-pathway: coproporphyrinogen-III from 5-aminolevulinate
Step 1 of 4: porphobilinogen synthase (EC 4.2.1.24). Genes: D3877_03755 (A0A418W1A1)
  2 5-aminolevulinate = porphobilinogen + 2 H2O + H(+) [RHEA:24064]
Step 2 of 4: hydroxymethylbilane synthase (EC 2.5.1.61). Genes: hemC (D3877_00530, A0A418VZL6)
  4 porphobilinogen + H2O = hydroxymethylbilane + 4 NH4(+) [RHEA:13185]
Step 3 of 4: uroporphyrinogen-III synthase (EC 4.2.1.75). Genes: D3877_00525 (A0A418VZT2)
  hydroxymethylbilane = uroporphyrinogen III + H2O [RHEA:18965]
Step 4 of 4: uroporphyrinogen decarboxylase (EC 4.1.1.37). Genes: hemE (D3877_15020, A0A418VZ55)
  uroporphyrinogen III + 4 H(+) = coproporphyrinogen III + 4 CO2 [RHEA:19865]

Sub-pathway: protoporphyrinogen-IX from coproporphyrinogen-III (AdoMet route)
Step 1 of 1: coproporphyrinogen dehydrogenase (EC 1.3.98.3). Genes: hemN (D3877_16800, A0A418VX71)
  coproporphyrinogen III + 2 S-adenosyl-L-methionine = protoporphyrinogen IX + 2 5'-deoxyadenosine + 2 L-methionine + 2 CO2 [RHEA:15425]

Sub-pathway: protoporphyrinogen-IX from coproporphyrinogen-III (O2 route)
Step 1 of 1: coproporphyrinogen oxidase (EC 1.3.3.3). Genes: hemF (D3877_12130, A0A418VV22)
  coproporphyrinogen III + O2 + 2 H(+) = protoporphyrinogen IX + 2 CO2 + 2 H2O [RHEA:18257]

Sub-pathway: protoporphyrin-IX from protoporphyrinogen-IX
Step 1 of 1. Genes: hemJ (D3877_15010, A0A418VZ11)
  protoporphyrinogen IX + 3 A = protoporphyrin IX + 3 AH2 [RHEA:62000]

Pathway: protoporphyrin-IX biosynthesis (porphyrin-containing compound metabolism) in Azospirillum cavernae.
